L-homocysteine biosynthesis in Oceanomicrobium pacificus

Class: Amino-acid biosynthesis. Proteins placed by automatic annotation (unreviewed entries).

Sub-pathway: L-homocysteine from S-adenosyl-L-homocysteine
Step 1 of 1: adenosylhomocysteinase (EC 3.13.2.1). Genes: ahcY (GSH16_05105, A0A6B0TV34)
  S-adenosyl-L-homocysteine + H2O = L-homocysteine + adenosine [RHEA:21708]
